Pathway: Lysine biosynthesis - Alpha proteobacterium HIMB5
KEGG pathway apm00300
Organism: Alpha proteobacterium HIMB5 (Prokaryotes > Bacteria > Alphaproteobacteria > unclassified Pelagibacteraceae)
Genes are placed on KEGG's reference pathway by orthology. The organism may not use every step.
Class: Metabolism > Amino acid metabolism

Lysine biosynthesis, succinyl-DAP pathway, aspartate => lysine (module M00016, complete in this genome)
Step 1: L-Aspartate => 4-Phospho-L-aspartate. ATP + L-Aspartate <=> ADP + 4-Phospho-L-aspartate (R00480, EC 2.7.2.4). Catalysed by aspartate kinase: HIMB5_00011450.
Step 2: 4-Phospho-L-aspartate => L-Aspartate 4-semialdehyde. L-Aspartate 4-semialdehyde + Orthophosphate + NADP+ <=> 4-Phospho-L-aspartate + NADPH + H+ (R02291, EC 1.2.1.11). Catalysed by aspartate-semialdehyde dehydrogenase: HIMB5_00000100.
Step 3: L-Aspartate 4-semialdehyde => (2S,4S)-4-Hydroxy-2,3,4,5-tetrahydrodipicolinate. L-Aspartate 4-semialdehyde + Pyruvate <=> (2S,4S)-4-Hydroxy-2,3,4,5-tetrahydrodipicolinate + H2O (R10147, EC 4.3.3.7). Catalysed by 4-hydroxy-tetrahydrodipicolinate synthase: HIMB5_00000810, HIMB5_00007190.
Step 4: (2S,4S)-4-Hydroxy-2,3,4,5-tetrahydrodipicolinate => 2,3,4,5-Tetrahydrodipicolinate. 2,3,4,5-Tetrahydrodipicolinate + NAD+ + H2O <=> (2S,4S)-4-Hydroxy-2,3,4,5-tetrahydrodipicolinate + NADH + H+ (R04198, EC 1.17.1.8). Catalysed by 4-hydroxy-tetrahydrodipicolinate reductase: HIMB5_00013510. Alternatively: 2,3,4,5-Tetrahydrodipicolinate + NADP+ + H2O <=> (2S,4S)-4-Hydroxy-2,3,4,5-tetrahydrodipicolinate + NADPH + H+ (R04199, EC 1.17.1.8). Catalysed by 4-hydroxy-tetrahydrodipicolinate reductase: HIMB5_00013510.
Step 5: 2,3,4,5-Tetrahydrodipicolinate => N-Succinyl-2-L-amino-6-oxoheptanedioate. Succinyl-CoA + 2,3,4,5-Tetrahydrodipicolinate + H2O <=> CoA + N-Succinyl-2-L-amino-6-oxoheptanedioate (R04365, EC 2.3.1.117). Catalysed by 2,3,4,5-tetrahydropyridine-2,6-dicarboxylate N-succinyltransferase: HIMB5_00012440.
Step 6: N-Succinyl-2-L-amino-6-oxoheptanedioate <=> N-Succinyl-LL-2,6-diaminoheptanedioate. N-Succinyl-LL-2,6-diaminoheptanedioate + 2-Oxoglutarate <=> N-Succinyl-2-L-amino-6-oxoheptanedioate + L-Glutamate (R04475, EC 2.6.1.17). Catalysed by acetylornithine/N-succinyldiaminopimelate aminotransferase: HIMB5_00011590.
Step 7: N-Succinyl-LL-2,6-diaminoheptanedioate => LL-2,6-Diaminoheptanedioate. N-Succinyl-LL-2,6-diaminoheptanedioate + H2O <=> Succinate + LL-2,6-Diaminoheptanedioate (R02734, EC 3.5.1.18). Catalysed by succinyl-diaminopimelate desuccinylase: HIMB5_00012450.
Step 8: LL-2,6-Diaminoheptanedioate <=> meso-2,6-Diaminoheptanedioate (R02735, EC 5.1.1.7). Catalysed by diaminopimelate epimerase: HIMB5_00014650.
Step 9: meso-2,6-Diaminoheptanedioate => L-Lysine. meso-2,6-Diaminoheptanedioate <=> L-Lysine + CO2 (R00451, EC 4.1.1.20). Catalysed by diaminopimelate decarboxylase: HIMB5_00013040.

Further reactions
* meso-2,6-Diaminoheptanedioate => UDP-N-acetylmuramoyl-L-alanyl-gamma-D-glutamyl-meso-2,6-diaminopimelate. ATP + UDP-N-acetylmuramoyl-L-alanyl-D-glutamate + meso-2,6-Diaminoheptanedioate <=> ADP + Orthophosphate + UDP-N-acetylmuramoyl-L-alanyl-gamma-D-glutamyl-meso-2,6-diaminopimelate (R02788, EC 6.3.2.13). Catalysed by MurE/MurF fusion protein: HIMB5_00001950.
* UDP-N-acetylmuramoyl-L-alanyl-gamma-D-glutamyl-meso-2,6-diaminopimelate => UDP-N-acetylmuramoyl-L-alanyl-D-glutamyl-6-carboxy-L-lysyl-D-alanyl-D-alanine. ATP + UDP-N-acetylmuramoyl-L-alanyl-gamma-D-glutamyl-meso-2,6-diaminopimelate + D-Alanyl-D-alanine <=> ADP + Orthophosphate + UDP-N-acetylmuramoyl-L-alanyl-D-glutamyl-6-carboxy-L-lysyl-D-alanyl-D-alanine (R04617, EC 6.3.2.10). Catalysed by MurE/MurF fusion protein: HIMB5_00001950.
* L-Homoserine <=> L-Aspartate 4-semialdehyde. L-Homoserine + NAD+ <=> L-Aspartate 4-semialdehyde + NADH + H+ (R01773, EC 1.1.1.3). Catalysed by homoserine dehydrogenase: HIMB5_00006830.
* L-Homoserine <=> L-Aspartate 4-semialdehyde. L-Homoserine + NADP+ <=> L-Aspartate 4-semialdehyde + NADPH + H+ (R01775, EC 1.1.1.3). Catalysed by homoserine dehydrogenase: HIMB5_00006830.

Compounds on the reference map, across all species
Acetyl-CoA; 2-Oxoglutarate; L-Lysine; L-Aspartate; L-Homoserine; 2-Oxoadipate; L-Aspartate 4-semialdehyde; N6-(L-1,3-Dicarboxypropyl)-L-lysine; LL-2,6-Diaminoheptanedioate; meso-2,6-Diaminoheptanedioate; L-2-Aminoadipate; (R)-2-Hydroxybutane-1,2,4-tricarboxylate; 4-Phospho-L-aspartate; L-2-Amino-6-oxoheptanedioate; 2,3,4,5-Tetrahydrodipicolinate; (Z)-But-1-ene-1,2,4-tricarboxylate; L-2-Aminoadipate 6-semialdehyde; N6-Acetyl-LL-2,6-diaminoheptanedioate; N-Succinyl-LL-2,6-diaminoheptanedioate; N-Succinyl-2-L-amino-6-oxoheptanedioate; UDP-N-acetylmuramoyl-L-alanyl-gamma-D-glutamyl-meso-2,6-diaminopimelate; UDP-N-acetylmuramoyl-L-alanyl-D-glutamyl-6-carboxy-L-lysyl-D-alanyl-D-alanine; alpha-Aminoadipoyl-S-acyl enzyme; N-Acetyl-L-2-amino-6-oxopimelate; L-2-Aminoadipate adenylate; Homoisocitrate; L-Pyrrolysine; LysW-gamma-L-alpha-aminoadipate; LysW-gamma-L-alpha-aminoadipyl 6-phosphate; LysW-gamma-L-alpha-aminoadipate 6-semialdehyde; LysW-gamma-L-lysine; (2S,4S)-4-Hydroxy-2,3,4,5-tetrahydrodipicolinate; (2R,3R)-3-Methylornithine; (2R,3R)-3-Methylornithinyl-N6-lysine; (2R,3R)-3-Methylglutamyl-5-semialdehyde-N6-lysine

Modules complete in this genome
* Lysine biosynthesis, succinyl-DAP pathway, aspartate => lysine (M00016)

Related pathways
* Glycolysis / Gluconeogenesis; Citrate cycle (TCA cycle); Alanine, aspartate and glutamate metabolism; Glycine, serine and threonine metabolism; Lysine degradation; Peptidoglycan biosynthesis; Pyruvate metabolism
